Glutamate metabolism in Risungbinella massiliensis GD1
Subsystem of AGORA2 Risungbinella massiliensis GD1, a genome-scale metabolic model of Risungbinella massiliensis GD1, version 2.01. It holds 8 reactions and 10 genes.

reaction | equation | compartment | EC | gene rule | PMID
1-pyrroline-5-carboxylate dehydrogenase | 1-Pyrroline-5-carboxylate + 2 Water + Nicotinamide adenine dinucleotide => L-glutamate + proton + Nicotinamide adenine dinucleotide - reduced | cytosol | 1.5.1.12 | VJ09_RS12175 | -
Glutamine Synthetase | ATP + L-glutamate + Ammonium => ADP + L-glutamine + proton + hydrogenphosphate | cytosol | 6.3.1.2 | VJ09_RS00530 or VJ09_RS00540 | -
glutaminase | L-glutamine + Water => L-glutamate + Ammonium | cytosol | 1.4.1.13, 1.4.7.1, 3.5.1.2, 3.5.1.38, 4.3.3.6, 6.3.4.2, 6.3.5.2, 6.3.5.4, 6.3.5.5 | VJ09_RS05065 | -
glutamate dehydrogenase (NAD) | L-glutamate + Water + Nicotinamide adenine dinucleotide => 2-Oxoglutarate + proton + Nicotinamide adenine dinucleotide - reduced + Ammonium | cytosol | 1.4.1.4 | VJ09_RS03465 | -
D-alanine transaminase | 2-Oxoglutarate + D-alanine <=> D-Glutamate + Pyruvate | cytosol | 2.6.1.21 | VJ09_RS04560 | -
glutamate racemase | D-Glutamate <=> L-glutamate | cytosol | 5.1.1.3 | VJ09_RS05650 | -
L-Glutamate:NADP+ oxidoreductase (transaminating) | 2 L-glutamate + Nicotinamide adenine dinucleotide phosphate <=> 2-Oxoglutarate + L-glutamine + proton + Nicotinamide adenine dinucleotide phosphate - reduced | cytosol | 1.4.1.13 | (VJ09_RS01440 or VJ09_RS02990) and VJ09_RS01435 | -
1-pyrroline-5-carboxylate dehydrogenase | L-Glutamate 5-semialdehyde + Water + Nicotinamide adenine dinucleotide => L-glutamate + 2 proton + Nicotinamide adenine dinucleotide - reduced | cytosol | 1.5.1.12 | VJ09_RS12175 | -